# Lipid metabolism > lipid A biosynthesis > UDP-3-O-acyl N-acetylglucosamine deacetylase (LpxC)

Organism: Triticum turgidum
Source: MapMan bin assignment (PLAZA 5.0)

Genes assigned to this bin (2):
- TRITD4Av1G025040
- TRITD4Bv1G145040

Identifier: 5.6.2
Parent bin: Lipid metabolism > lipid A biosynthesis
